Asparagine Biosynthesis (SMP0394164)

Organism: Alloprevotella tannerae ATCC 51259
Category: Metabolite Pathway / Metabolic
Propagated by homology from SMP0000833

Genes in the diagram:
citC, lysS, GCWU000325_01225, GCWU000325_01789, GCWU000325_02781

Compounds and other labels in the diagram:
Adenosine monophosphate; Adenosine triphosphate; Ammonium; Hydrogen Ion; L-Asparagine; L-Aspartic acid; L-Glutamic acid; L-Glutamine; Oxalacetic acid; Oxoglutaric acid; Pyrophosphate; Water

Summary:
Asparagine is an amino acid used in protein synthesis, specifically the biosynthesis of glycoproteins. In E.coli, L-asparagine can be synthesized from L-aspartic acid by either utilizing asparagine synthetase B with L-glutamine or ammonia. Both reactions are driven by ATP however the reaction with ammonia utilizes both asparagine synthetase B and aspartate-ammonia ligase.